# Biosynthesis of siderophore group nonribosomal peptides - Nonomuraea fuscirosea
KEGG pathway nfs01053
Organism: Nonomuraea fuscirosea (Prokaryotes > Bacteria > Actinomycetota > Nonomuraea)
Genes are placed on KEGG's reference pathway by orthology. The organism may not use every step.
Class: Metabolism > Metabolism of terpenoids and polyketides

[Reactions]
  Chorismate <=> Isochorismate (R01717, EC 5.4.4.2). Catalysed by menaquinone-specific isochorismate synthase: OIE67_15060.
  2,3-Dihydroxybenzoate => Enterochelin. 6 ATP + 3 2,3-Dihydroxybenzoate + 3 L-Serine <=> Enterochelin + 6 AMP + 6 Diphosphate (R07644, EC 6.3.2.14). Catalysed by 2,3-dihydroxybenzoate---[aryl-carrier protein] ligase: OIE67_15370.
